# Xylene degradation - Citrobacter pasteurii
KEGG pathway cpar00622
Organism: Citrobacter pasteurii (Prokaryotes > Bacteria > Enterobacteria > Citrobacter)
Projected from a reference pathway through KEGG orthologs, so not all of it need apply to this organism.
Class: Metabolism > Xenobiotics biodegradation and metabolism

Reactions:
- 2-Hydroxy-2,4-pentadienoate => 4-Hydroxy-2-oxopentanoate. 2-Hydroxy-2,4-pentadienoate + H2O <=> 4-Hydroxy-2-oxopentanoate (R02601, EC 4.2.1.80). Catalysed by 2-keto-4-pentenoate hydratase: CUC49_01485.
- 4-Hydroxy-2-oxopentanoate => Pyruvate + Acetaldehyde. Acetaldehyde + Pyruvate <=> 4-Hydroxy-2-oxopentanoate (R00750, EC 4.1.3.39). Catalysed by 4-hydroxy 2-oxovalerate aldolase: dmpG (CUC49_01495).
- Acetaldehyde <=> Acetyl-CoA. Acetaldehyde + CoA + NAD+ <=> Acetyl-CoA + NADH + H+ (R00228, EC 1.2.1.10). Catalysed by acetaldehyde dehydrogenase: CUC49_01490.
- 2-Hydroxy-5-methyl-cis,cis-muconate <=> 2-Oxo-5-methyl-cis-muconate (R05389, EC 5.3.2.6). Catalysed by 4-oxalocrotonate tautomerase: CUC49_05580, CUC49_08045.
